Glycine biosynthesis in Enterococcus canis

Class: Amino-acid biosynthesis. Proteins placed by automatic annotation (unreviewed entries).

Sub-pathway: glycine from L-serine
Step 1 of 1: glycine hydroxymethyltransferase (EC 2.1.2.1). Genes: glyA (RU97_GL002493, A0A1L8RD83)
  (6R)-5,10-methylene-5,6,7,8-tetrahydrofolate + glycine + H2O = (6S)-5,6,7,8-tetrahydrofolate + L-serine [RHEA:15481]
